Fructose and mannose metabolism - Pseudothermotoga hypogea
KEGG pathway phy00051
Organism: Pseudothermotoga hypogea (Prokaryotes > Bacteria > Thermotogota > Pseudothermotoga)
Derived from the reference map by orthology, which does not show that the pathway is active here.
Class: Metabolism > Carbohydrate metabolism

GDP-Man biosynthesis, Fru-6P => GDP-Man (module M01000, complete in this genome):
Step 1: D-Fructose 6-phosphate <=> D-Mannose 6-phosphate. D-Mannose 6-phosphate <=> D-Fructose 6-phosphate (R00772, EC 5.3.1.8). Catalysed by mannose-6-phosphate isomerase: AJ81_07825.
Step 2: D-Mannose 6-phosphate <=> D-Mannose 1-phosphate (R01818, EC 5.4.2.8). Catalysed by phosphomannomutase: AJ81_02140.
Step 3: D-Mannose 1-phosphate => GDP-mannose. GTP + D-Mannose 1-phosphate <=> Diphosphate + GDP-mannose (R00885, EC 2.7.7.13). Catalysed by mannose-1-phosphate guanylyltransferase: AJ81_01125.

Further reactions:
D-Fructose 6-phosphate => D-Fructose 1,6-bisphosphate. ATP + D-Fructose 6-phosphate <=> ADP + D-Fructose 1,6-bisphosphate (R00756, EC 2.7.1.11). Catalysed by 6-phosphofructokinase 1: AJ81_03340; ATP-dependent phosphofructokinase / diphosphate-dependent phosphofructokinase: AJ81_03270, AJ81_03300.
D-Fructose 6-phosphate <=> D-Fructose 1,6-bisphosphate. Diphosphate + D-Fructose 6-phosphate <=> Orthophosphate + D-Fructose 1,6-bisphosphate (R00764, EC 2.7.1.90). Catalysed by ATP-dependent phosphofructokinase / diphosphate-dependent phosphofructokinase: AJ81_03270, AJ81_03300.
D-Fructose 1,6-bisphosphate <=> D-Glyceraldehyde 3-phosphate. D-Fructose 1,6-bisphosphate <=> Glycerone phosphate + D-Glyceraldehyde 3-phosphate (R01068, EC 4.1.2.13). Catalysed by fructose-bisphosphate aldolase, class II: AJ81_01480.
D-Glyceraldehyde 3-phosphate <=> Glycerone phosphate (R01015, EC 5.3.1.1). Catalysed by triosephosphate isomerase (TIM): tpiA (AJ81_02055).
D-Fructose 1-phosphate <=> Glycerone phosphate + D-Glyceraldehyde (R02568, EC 4.1.2.13). Catalysed by fructose-bisphosphate aldolase, class II: AJ81_01480.
D-Fructose 1-phosphate => D-Fructose 1,6-bisphosphate. ATP + D-Fructose 1-phosphate <=> ADP + D-Fructose 1,6-bisphosphate (R13203, EC 2.7.1.56). Catalysed by 1-phosphofructokinase: AJ81_01770.
L-Fucose <=> L-Fuculose (R03163, EC 5.3.1.25, 5.3.1.3). Catalysed by L-fucose/D-arabinose isomerase: AJ81_05845.
L-Fuculose 1-phosphate => (S)-Lactaldehyde + Glycerone phosphate. L-Fuculose 1-phosphate <=> Glycerone phosphate + (S)-Lactaldehyde (R02262, EC 4.1.2.17). Catalysed by L-fuculose-phosphate aldolase: AJ81_02435.
D-Allose 6-phosphate <=> D-Allulose 6-phosphate (R09030, EC 5.3.1.6). Catalysed by ribose 5-phosphate isomerase B: AJ81_02730.

Compounds on the reference map, across all species:
D-Fructose 6-phosphate; D-Fructose; GDP-mannose; Glycerone phosphate; D-Glyceraldehyde 3-phosphate; D-Mannose; (S)-Lactate; L-Sorbose; alpha-D-Glucose; D-Mannose 6-phosphate; GDP-L-fucose; D-Fructose 1,6-bisphosphate; Mannitol; (S)-Lactaldehyde; Mannan; L-Rhamnose; D-Glyceraldehyde; D-Mannose 1-phosphate; D-Mannitol 1-phosphate; beta-D-Fructose 2,6-bisphosphate; D-Sorbitol; L-Rhamnulose; GDP-D-mannuronate; L-Fucose; D-Fructose 1-phosphate; Sorbitol 6-phosphate; L-Fuculose 1-phosphate; L-Rhamnulose 1-phosphate; GDP-4-dehydro-6-deoxy-D-mannose; Fructan; D-Allose; L-Fuconate; L-Fuculose; (Alginate)n; L-Rhamnonate; L-Rhamnofuranose; 1,4-beta-D-Mannan; Sorbose 1-phosphate; D-Allose 6-phosphate; GDP-6-deoxy-D-talose; L-Fucose 1-phosphate; L-Rhamnono-1,4-lactone; GDP-6-deoxy-D-mannose; beta-D-Fructose 2-phosphate; 2-Dehydro-3-deoxy-L-fuconate; 2-Dehydro-3-deoxy-L-rhamnonate; (beta-D-Mannuronate)n; Oligouronide with 4-deoxy-alpha-L-erythro-hex-4-enopyranuronosyl group; ADP-mannose; 2-(alpha-D-Mannosyl)-3-phosphoglycerate; 2-O-(alpha-D-Mannosyl)-D-glycerate; L-Fucono-1,5-lactone; D-Allulose 6-phosphate; 2,4-Diketo-3-deoxy-L-fuconate; beta-L-Fucopyranose

Modules complete in this genome:
GDP-Man biosynthesis, Fru-6P => GDP-Man (M01000)

Related pathways:
Glycolysis / Gluconeogenesis; Galactose metabolism; Amino sugar and nucleotide sugar metabolism; Pyruvate metabolism
